Organism: Trichoderma atroviride IMI 206040. Proteins placed by automatic annotation (unreviewed entries).

Sub-pathway: D-glucuronate from myo-inositol
Step 1 of 1: inositol oxygenase (EC 1.13.99.1). Genes: TRIATDRAFT_49527 (G9NJU5)
  myo-inositol + O2 = D-glucuronate + H2O + H(+) [RHEA:23696]

Pathway: myo-inositol degradation into D-glucuronate (polyol metabolism) in Trichoderma atroviride IMI 206040.
